Organism: Anthoceros agrestis
Source: MapMan bin assignment (PLAZA 5.0)

Receptor protein (2):
AagrBONN_evm.TU.Sc2ySwM_344.1882, AagrBONN_evm.TU.Sc2ySwM_344.5203

Receptor regulatory factor (1):
AagrBONN_evm.TU.Sc2ySwM_369.395

Receptor regulatory factor (2):
AagrBONN_evm.TU.Sc2ySwM_228.5826, AagrBONN_evm.TU.Sc2ySwM_117.756

Transducer (1):
AagrBONN_evm.TU.Sc2ySwM_368.249

EIN2-stabilizing factor (1):
AagrBONN_evm.TU.Sc2ySwM_228.2792

Transducer (1):
AagrBONN_evm.TU.Sc2ySwM_117.4205

EIN3-substrate-adaptor of SCF ubiquitin protein ligase complex (1):
AagrBONN_evm.TU.Sc2ySwM_117.3517

MapMan bin: Phytohormone action > ethylene > perception and signal transduction
Identifier: 11.5.2
Parent bin: Phytohormone action > ethylene
Child terms with annotated genes: Phytohormone action > ethylene > perception and signal transduction > receptor protein (ETR/ERS) (2); Phytohormone action > ethylene > perception and signal transduction > receptor regulatory factor (RTE/RTH) (1); Phytohormone action > ethylene > perception and signal transduction > receptor regulatory factor (TRP1) (2); Phytohormone action > ethylene > perception and signal transduction > signal transducer (EIN2) (1); Phytohormone action > ethylene > perception and signal transduction > EIN2-stabilizing factor (MHZ3) (1); Phytohormone action > ethylene > perception and signal transduction > signal transducer (EIN3/EIL) (1); Phytohormone action > ethylene > perception and signal transduction > EIN3-substrate-adaptor of SCF ubiquitin protein ligase complex (EBF) (1)
